Organism: Gordonia mangrovi. Proteins placed by automatic annotation (unreviewed entries).

Sub-pathway: sulfite from sulfate
Step 1 of 3: sulfate adenylyltransferase (EC 2.7.7.4); adenylyl-sulfate kinase (EC 2.7.1.25). Genes: cysC (GIY30_18165, A0A6L7GTB0)
  sulfate + ATP + H(+) = adenosine 5'-phosphosulfate + diphosphate [RHEA:18133]
  adenosine 5'-phosphosulfate + ATP = 3'-phosphoadenylyl sulfate + ADP + H(+) [RHEA:24152]

Pathway: hydrogen sulfide biosynthesis (sulfur metabolism) in Gordonia mangrovi.
